A KEGG organism pathway
Organism: Cellulomonas wangsupingiae (Prokaryotes > Bacteria > Actinomycetota > Cellulomonas)
Projected from a reference pathway through KEGG orthologs, so not all of it need apply to this organism.

Reactions:
* L-Selenocysteine => L-Alanine + Hydrogen selenide. L-Selenocysteine + Reduced acceptor <=> Hydrogen selenide + L-Alanine + Acceptor (R03599, EC 4.4.1.16). Catalysed by cysteine desulfurase / selenocysteine lyase: NP075_08555.
* Selenate => Adenylyl selenate. ATP + Selenate <=> Diphosphate + Adenylyl selenate (R04929, EC 2.7.7.4). Catalysed by sulfate adenylyltransferase subunit 1: NP075_09005; sulfate adenylyltransferase subunit 2: cysD (NP075_09010).
* L-Selenocysteine => L-Selenocystathionine. O-Phosphorylhomoserine + L-Selenocysteine <=> L-Selenocystathionine + Orthophosphate (R04944, EC 2.5.1.48). Catalysed by cystathionine gamma-synthase: NP075_04850, NP075_12055.
* L-Selenocystathionine => Selenohomocysteine. L-Selenocystathionine + H2O <=> Selenohomocysteine + Ammonia + Pyruvate (R04941, EC 4.4.1.13). Catalysed by cysteine-S-conjugate beta-lyase: NP075_00485.
* Selenohomocysteine => L-Selenomethionine. Selenohomocysteine + 5-Methyltetrahydropteroyltri-L-glutamate <=> L-Selenomethionine + Tetrahydropteroyltri-L-glutamate (R09365, EC 2.1.1.14). Catalysed by 5-methyltetrahydropteroyltriglutamate--homocysteine methyltransferase: metE (NP075_00490).
* L-Selenomethionine => Selenomethionyl-tRNA(Met). ATP + L-Selenomethionine + tRNA(Met) <=> AMP + Diphosphate + Selenomethionyl-tRNA(Met) (R04773, EC 6.1.1.10). Catalysed by methionyl-tRNA synthetase: metG (NP075_04410).
* L-Selenocysteine => L-Selenocystathionine. O-Succinyl-L-homoserine + L-Selenocysteine <=> L-Selenocystathionine + Succinate (R04946, EC 2.5.1.48). Catalysed by cystathionine gamma-synthase: NP075_04850, NP075_12055.
* Selenite => Hydrogen selenide. Hydrogen selenide + 3 NADP+ + 3 H2O <=> Selenite + 3 NADPH + 5 H+ (R03596, EC 1.8.1.9). Catalysed by thioredoxin reductase (NADPH): trxB (NP075_18965).
* Methylselenic acid => Methaneselenol. 2 NADPH + 2 H+ + Methylselenic acid <=> 2 NADP+ + 2 H2O + Methaneselenol (R09372, EC 1.8.1.9). Catalysed by thioredoxin reductase (NADPH): trxB.

Name of this pathway: Selenocompound metabolism - Cellulomonas wangsupingiae
KEGG pathway cwn00450
Class: Metabolism > Metabolism of other amino acids
